MapMan bin: Nucleotide metabolism > purines > catabolism > allantoate amidohydrolase (AAH)
Species: Triticum turgidum
Database: MapMan bin assignment (PLAZA 5.0)
Identifier: 6.1.5.8
Parent bin: Nucleotide metabolism > purines > catabolism

Genes assigned to this bin (2):
- TRITD7Av1G253670
- TRITD7Bv1G202750
